UMP biosynthesis via de novo pathway in Megafenestra aurita

Class: Pyrimidine metabolism. Proteins placed by automatic annotation (unreviewed entries).

Sub-pathway: orotate from (S)-dihydroorotate (quinone route)
Step 1 of 1: dihydroorotate dehydrogenase (quinone) (EC 1.3.5.2). Genes: EOG090X08P9 (A0A4Y7NH01)
  (S)-dihydroorotate + a quinone = orotate + a quinol [RHEA:30187]
